Organism: Rahnella contaminans. Proteins placed by automatic annotation (unreviewed entries).

Sub-pathway: CMP-3-deoxy-D-manno-octulosonate from 3-deoxy-D-manno-octulosonate and CTP
Step 1 of 1: 3-deoxy-manno-octulosonate cytidylyltransferase (EC 2.7.7.38). Genes: kdsB (GW579_06130, A0A6M2B2H2)
  3-deoxy-alpha-D-manno-oct-2-ulosonate + CTP = CMP-3-deoxy-beta-D-manno-octulosonate + diphosphate [RHEA:23448]

Pathway: CMP-3-deoxy-D-manno-octulosonate biosynthesis (nucleotide-sugar biosynthesis) in Rahnella contaminans.
